Lipid metabolism > fatty acid metabolism > endoplasmic reticulum-localized fatty acid elongase (FAE) system > fatty acid elongation complex > 3-ketoacyl-CoA reductase (KCR)
Zea mays, MapMan bin assignment (MapMan store resource 537)

Identifier: 5.1.6.1.2
Parent bin: Lipid metabolism > fatty acid metabolism > endoplasmic reticulum-localized fatty acid elongase (FAE) system > fatty acid elongation complex

Genes assigned to this bin (4):
- LOC103634953 (very-long-chain 3-oxoacyl-CoA reductase-like protein At1g24470)
- LOC103638302 (very-long-chain 3-oxoacyl-CoA reductase-like protein At1g24470)
- LOC103653730 (very-long-chain 3-oxoacyl-CoA reductase 1-like)
- LOC542359 (glossy 8)
